# "misc > gluco-, galacto- and mannosidases;cell wall > degradation > mannan-xylose-arabinose-fucose"

Organism: Chlamydomonas reinhardtii
Source: MapMan bin assignment (MapMan 3, JGI v5.5)

Genes assigned to this bin (5):
- CHLRE_02g098000v5 (uncharacterized protein)
- CHLRE_07g314866v5 (uncharacterized protein)
- CHLRE_07g337750v5 (uncharacterized protein)
- CHLRE_07g343933v5 (uncharacterized protein)
- CHLRE_12g492851v5 (uncharacterized protein)

Parent bin: "misc > gluco-, galacto- and mannosidases;cell wall > degradation
